L-threonine biosynthesis in Mesoflavibacter zeaxanthinifaciens subsp. sabulilitoris

Class: Amino-acid biosynthesis. Proteins placed by automatic annotation (unreviewed entries).

Sub-pathway: L-threonine from L-aspartate
Step 1 of 5: aspartate kinase (EC 2.7.2.4). Genes: C7H61_12555 (A0A2T1N5Y1), C7H61_03875 (A0A2T1NID7)
  L-aspartate + ATP = 4-phospho-L-aspartate + ADP [RHEA:23776]
Step 1 of 5: aspartate kinase (EC 2.7.2.4); homoserine dehydrogenase (EC 1.1.1.3). Genes: C7H61_04790 (A0A2T1NGB1)
  L-aspartate + ATP = 4-phospho-L-aspartate + ADP [RHEA:23776]
  L-homoserine + NAD(+) = L-aspartate 4-semialdehyde + NADH + H(+) [RHEA:15757]
  L-homoserine + NADP(+) = L-aspartate 4-semialdehyde + NADPH + H(+) [RHEA:15761]
Step 2 of 5: aspartate-semialdehyde dehydrogenase (EC 1.2.1.11). Genes: asd (C7H61_14230, A0A2T1N6T2)
  L-aspartate 4-semialdehyde + phosphate + NADP(+) = 4-phospho-L-aspartate + NADPH + H(+) [RHEA:24284]
Step 4 of 5: homoserine kinase (EC 2.7.1.39). Genes: thrB (C7H61_04785, A0A2T1NGD2)
  L-homoserine + ATP = O-phospho-L-homoserine + ADP + H(+) [RHEA:13985]
Step 5 of 5: threonine synthase (EC 4.2.3.1). Genes: C7H61_04780 (A0A2T1NGD7)
  O-phospho-L-homoserine + H2O = L-threonine + phosphate [RHEA:10840]
